Organism: Allium sativum
Source: MapMan bin assignment (PLAZA 5.0)

Acids (29):
Asa7G02474, Asa6G04605, Asa7G02708, Asa4G05305, Asa7G04762, Asa5G04309, Asa8G01441, Asa4G04340, Asa2G05703, Asa7G03450, Asa6G06037, Asa6G03927, Asa3G04534, Asa3G04535, Asa7G05399, Asa1G02386, Asa2G06182, Asa1G01834, Asa3G02468, Asa1G00477, Asa2G01872, Asa4G05259, Asa6G04895, Asa1G01833, Asa6G04606,
Asa4G05350, Asa8G05435, Asa4G03588, Asa7G02709

Histidine (25):
Asa7G05008, Asa4G04130, Asa6G03749, Asa4G02245, Asa6G02042, Asa3G00949, Asa0G05103, Asa4G04131, Asa1G02353, Asa4G04502, Asa1G01594, Asa1G02562, Asa3G04737, Asa1G01592, Asa7G05163, Asa1G01590, Asa5G05088, Asa6G02044, Asa8G05406, Asa6G01166, Asa1G01589, Asa0G03394, Asa0G01249, Asa6G02045, Asa7G07239

Arginine and ornithine transporter (1):
Asa5G05617

MapMan bin: Amino acid metabolism > biosynthesis > glutamate family
Identifier: 4.1.1
Parent bin: Amino acid metabolism > biosynthesis
Child terms with annotated genes: Amino acid metabolism > biosynthesis > glutamate family > glutamate-derived amino acids (29); Amino acid metabolism > biosynthesis > glutamate family > histidine (25); Amino acid metabolism > biosynthesis > glutamate family > arginine and ornithine transporter (1)
